A KEGG organism pathway
Organism: Pseudomonas ogarae SWRI108 (Prokaryotes > Bacteria > other Gammaproteobacteria > Pseudomonas)
Projected from a reference pathway through KEGG orthologs, so not all of it need apply to this organism.

[Interactions and regulation (reference wiring, genes placed by orthology)]
- HU749_009100 [cheA]/HU749_018430 [cheA] activates HU749_009090 [cheY]/HU749_018420 [cheY], HU749_009105 [cheB]/HU749_014695 [cheB]/HU749_018455 [cheB] and HU749_009890 [cheV]/HU749_022675 [cheV]/HU749_024600 [cheV] by phosphorylation.
- HU749_009105 [cheB]/HU749_014695 [cheB]/HU749_018455 [cheB] activates and inhibits HU749_001910 [mcp] group (HU749_001910 [mcp], HU749_002555 [mcp], HU749_002845 [mcp], HU749_002960 [mcp], HU749_002965 [mcp], HU749_003405 [mcp], HU749_004640 [mcp], HU749_005240 [mcp], HU749_005625 [mcp], HU749_008365 [mcp], HU749_011960 [mcp], HU749_012925 [mcp], HU749_013280 [mcp], HU749_013830 [mcp], HU749_014555 [mcp], HU749_014995 [mcp], HU749_015565 [mcp], HU749_016520 [mcp], HU749_016920 [mcp], HU749_017955 [mcp], HU749_018415 [mcp], HU749_018435 [mcp], HU749_019015 [mcp], HU749_019175 [mcp], HU749_020370 [mcp], HU749_021635 [mcp], HU749_022940 [mcp], HU749_025100 [mcp], HU749_025130 [mcp], HU749_025475 [mcp], HU749_025970 [mcp], HU749_029110 [mcp]) and HU749_010450 [aer] by demethylation.
- HU749_010450 [aer] activates the complex of HU749_009125 [cheW]/HU749_009130 [cheW]/HU749_018440 [cheW] + HU749_009100 [cheA]/HU749_018430 [cheA].
- HU749_001910 [mcp] group activates the complex of HU749_009125 [cheW]/HU749_009130 [cheW]/HU749_018440 [cheW] + HU749_009100 [cheA]/HU749_018430 [cheA].
- HU749_009090 [cheY]/HU749_018420 [cheY] acts indirectly on the complex of fliN + fliM + fliG.
- The complex of fliN + fliM + fliG acts indirectly on the complex of motA/HU749_009110 [motA] + motB/motD.
- cheD activates HU749_001910 [mcp] group and HU749_010450 [aer].
- cheR/HU749_014690 [cheR]/HU749_018445 [cheR] activates and inhibits HU749_001910 [mcp] group and HU749_010450 [aer] by methylation.
- HU749_009095 [cheZ] inhibits HU749_009090 [cheY]/HU749_018420 [cheY] by dephosphorylation.
- fliN inhibits HU749_009090 [cheY]/HU749_018420 [cheY] by dephosphorylation.
- D-Ribose activates HU749_012535 [rbsB] group (HU749_012535 [rbsB], HU749_012900 [rbsB], HU749_013050 [rbsB], HU749_019685 [rbsB]).
- Dipeptide activates HU749_000100 [dppA] group (HU749_000100 [dppA], HU749_005335 [dppA], HU749_005345 [dppA], HU749_005350 [dppA]).

[Genes]
- HU749_001910: methyl-accepting chemotaxis protein [K03406]
- HU749_002555: methyl-accepting chemotaxis protein [K03406]
- HU749_002845: methyl-accepting chemotaxis protein [K03406]
- HU749_002960: methyl-accepting chemotaxis protein [K03406]
- HU749_002965: methyl-accepting chemotaxis protein [K03406]
- HU749_003405: methyl-accepting chemotaxis protein [K03406]
- HU749_004640: methyl-accepting chemotaxis protein [K03406]
- HU749_005240: methyl-accepting chemotaxis protein [K03406]
- HU749_005625: methyl-accepting chemotaxis protein [K03406]
- HU749_008365: methyl-accepting chemotaxis protein [K03406]
- HU749_011960: methyl-accepting chemotaxis protein [K03406]
- HU749_012925: methyl-accepting chemotaxis protein [K03406]
- HU749_013280: methyl-accepting chemotaxis protein [K03406]
- HU749_013830: PAS domain-containing protein [K03406]
- HU749_014555: methyl-accepting chemotaxis protein [K03406]
- HU749_014995: methyl-accepting chemotaxis protein [K03406]
- HU749_015565: methyl-accepting chemotaxis protein [K03406]
- HU749_016520: methyl-accepting chemotaxis protein [K03406]
- HU749_016920: MCP four helix bundle domain-containing protein [K03406]
- HU749_017955: methyl-accepting chemotaxis protein [K03406]
- HU749_018415: chemotaxis protein [K03406]
- HU749_018435: MCP four helix bundle domain-containing protein [K03406]
- HU749_019015: methyl-accepting chemotaxis protein [K03406]
- HU749_019175: methyl-accepting chemotaxis protein [K03406]
- HU749_020370: cache domain-containing protein [K03406]
- HU749_021635: HAMP domain-containing protein [K03406]
- HU749_022940: methyl-accepting chemotaxis protein [K03406]
- HU749_025100: HAMP domain-containing protein [K03406]
- HU749_025130: PAS domain-containing methyl-accepting chemotaxis protein [K03406]
- HU749_025475: methyl-accepting chemotaxis protein [K03406]
- HU749_025970: methyl-accepting chemotaxis protein [K03406]
- HU749_029110: methyl-accepting chemotaxis protein [K03406]
- HU749_010450: PAS domain-containing protein [K03776]
- HU749_012535: ABC transporter substrate-binding protein [K10439]
- HU749_012900: substrate-binding domain-containing protein [K10439]
- HU749_013050: substrate-binding domain-containing protein [K10439]
- HU749_019685: sugar ABC transporter substrate-binding protein [K10439]
- HU749_000100: ABC transporter substrate-binding protein [K12368]
- HU749_005335: ABC transporter substrate-binding protein [K12368]
- HU749_005345: ABC transporter substrate-binding protein [K12368]
- HU749_005350: ABC transporter substrate-binding protein [K12368]
- HU749_009100: chemotaxis protein CheA [K03407; EC 2.7.13.3]
- HU749_018430: chemotaxis protein CheA [K03407; EC 2.7.13.3]
- HU749_009125: chemotaxis protein CheW [K03408]
- HU749_009130: chemotaxis protein CheW [K03408]
- HU749_018440: chemotaxis protein CheW [K03408]
- HU749_009090: chemotaxis response regulator CheY [K03413]
- HU749_018420: response regulator [K03413]
- HU749_009095: protein phosphatase CheZ [K03414]
- HU749_009105: chemotaxis response regulator protein-glutamate methylesterase [K03412; EC 3.1.1.61, 3.5.1.44]
- HU749_014695: chemotaxis protein CheB [K03412; EC 3.1.1.61, 3.5.1.44]
- HU749_018455: chemotaxis response regulator protein-glutamate methylesterase [K03412; EC 3.1.1.61, 3.5.1.44]
- HU749_009890: chemotaxis protein CheV [K03415]
- HU749_022675: chemotaxis protein CheV [K03415]
- HU749_024600: chemotaxis protein [K03415]
- cheD (HU749_018450): chemoreceptor glutamine deamidase CheD [K03411; EC 3.5.1.44]
- HU749_014690: protein-glutamate O-methyltransferase CheR [K00575; EC 2.1.1.80]
- HU749_018445: protein-glutamate O-methyltransferase CheR [K00575; EC 2.1.1.80]
- cheR (HU749_022670): protein-glutamate O-methyltransferase CheR [K00575; EC 2.1.1.80]
- fliG (HU749_008990): flagellar motor switch protein FliG [K02410]
- fliM (HU749_009035): flagellar motor switch protein FliM [K02416]
- fliN (HU749_009040): flagellar motor switch protein FliN [K02417]
- motA (HU749_003700): flagellar motor stator protein MotA [K02556]
- HU749_009110: flagellar motor protein [K02556]
- motB (HU749_003705): flagellar motor protein MotB [K02557]
- motD (HU749_009115): flagellar motor protein MotD [K02557]

Name of this pathway: Bacterial chemotaxis - Pseudomonas ogarae SWRI108
KEGG pathway pza02030
Class: Cellular Processes > Cell motility

Chemotaxis is the process by which cells sense chemical gradients in their environment and then move towards more favorable conditions. In chemotaxis, events at the receptors control autophosphorylation of the CheA histidine kinase, and the phosphohistidine is the substrate for the response regulator CheY, which catalyzes the transfer of the phosphoryl group to a conserved aspartate. The resulting CheY-P can interact with the switch mechanism in the motor. This interaction causes a change in behavior, such as in direction or speed of rotation of flagella.
